MapMan bin: RNA processing > RNA surveillance > exosome complex > EXO9 core complex > component RRP43
Species: Eucalyptus grandis
Database: MapMan bin assignment (PLAZA 5.0)
Identifier: 16.4.1.1.4
Parent bin: RNA processing > RNA surveillance > exosome complex > EXO9 core complex

Genes assigned to this bin (4):
- Eucgr.A00265
- Eucgr.A00263
- Eucgr.A00069
- LOC104432537 (exosome complex component RRP43)
